FAD biosynthesis in Xylanimonas cellulosilytica DSM 15894

Class: Cofactor biosynthesis. Proteins placed by automatic annotation (unreviewed entries).

Sub-pathway: FAD from FMN
Step 1 of 1: FAD synthase (EC 2.7.7.2); riboflavin kinase (EC 2.7.1.26). Genes: Xcel_1215 (D1C057)
  FMN + ATP + H(+) = FAD + diphosphate [RHEA:17237]
  riboflavin + ATP = FMN + ADP + H(+) [RHEA:14357]
